CTP biosynthesis via salvage pathway in Segatella baroniae B14

Class: Pyrimidine metabolism. Proteins placed by automatic annotation (unreviewed entries).

Sub-pathway: CTP from cytidine
Step 1 of 3: uridine/cytidine kinase (EC 2.7.1.48). Genes: udk (PBR_1852, D8DUU9)
  uridine + ATP = UMP + ADP + H(+) [RHEA:16825]
  cytidine + ATP = CMP + ADP + H(+) [RHEA:24674]
